MapMan bin: Photosynthesis > photophosphorylation > photosystem I
Species: Hordeum vulgare
Database: MapMan bin assignment (PLAZA 5.0)
Identifier: 1.1.4
Parent bin: Photosynthesis > photophosphorylation
Child terms with annotated genes: Photosynthesis > photophosphorylation > photosystem I > LHC-I complex (6); Photosynthesis > photophosphorylation > photosystem I > PS-I complex (16); Photosynthesis > photophosphorylation > photosystem I > assembly and maintenance (7)

Photosynthesis > photophosphorylation > photosystem I > LHC-I complex (6):
Horvu_MOREX_2H01G249200, Horvu_MOREX_5H01G356800, Horvu_MOREX_5H01G380600, Horvu_MOREX_6H01G220000, Horvu_MOREX_6H01G490200, Horvu_MOREX_7H01G275200

Photosynthesis > photophosphorylation > photosystem I > PS-I complex (16):
- Horvu_MOREX_1H01G557800
- Horvu_MOREX_2H01G129100
- Horvu_MOREX_2H01G363400
- Horvu_MOREX_2H01G439900
- Horvu_MOREX_3H01G056100
- Horvu_MOREX_3H01G317500
- Horvu_MOREX_5H01G417100
- Horvu_MOREX_5H01G594400
- Horvu_MOREX_5H01G647300
- Horvu_MOREX_5H01G678600
- Horvu_MOREX_Un01G036500
- Horvu_MOREX_Un01G036600
- Horvu_MOREX_Un01G073700
- Horvu_MOREX_Un01G087200
- Horvu_MOREX_Un01G100700
- Horvu_MOREX_Un01G108300

Photosynthesis > photophosphorylation > photosystem I > assembly and maintenance (7):
Horvu_MOREX_3H01G474600, Horvu_MOREX_1H01G531400, Horvu_MOREX_3H01G405900, Horvu_MOREX_2H01G073300, Horvu_MOREX_3H01G015300, Horvu_MOREX_Un01G042900, Horvu_MOREX_5H01G142400
